A KEGG organism pathway
Organism: Thermoanaerobacter italicus (Prokaryotes > Bacteria > Clostridia > Thermoanaerobacter)
Derived from the reference map by orthology, which does not show that the pathway is active here.

[Reaction sequence 1]
1) Pyruvate => (S)-2-Acetolactate. (S)-2-Acetolactate + CO2 <=> 2 Pyruvate (R00226, EC 2.2.1.6). Catalysed by acetolactate synthase I/II/III large subunit: Thit_0020; acetolactate synthase I/III small subunit: Thit_0013.
2) (S)-2-Acetolactate <=> 3-Hydroxy-3-methyl-2-oxobutanoic acid (R05071, EC 1.1.1.86). Catalysed by ketol-acid reductoisomerase: Thit_0014.
3) 3-Hydroxy-3-methyl-2-oxobutanoic acid <=> (R)-2,3-Dihydroxy-3-methylbutanoate. (R)-2,3-Dihydroxy-3-methylbutanoate + NADP+ <=> 3-Hydroxy-3-methyl-2-oxobutanoic acid + NADPH + H+ (R04440, EC 1.1.1.86). Catalysed by ketol-acid reductoisomerase: Thit_0014.
- Alternative to steps 2-3: (S)-2-Acetolactate => (R)-2,3-Dihydroxy-3-methylbutanoate. (R)-2,3-Dihydroxy-3-methylbutanoate + NADP+ <=> (S)-2-Acetolactate + NADPH + H+ (R04439, EC 1.1.1.86). Catalysed by ketol-acid reductoisomerase: Thit_0014.
4) (R)-2,3-Dihydroxy-3-methylbutanoate => 3-Methyl-2-oxobutanoic acid. (R)-2,3-Dihydroxy-3-methylbutanoate <=> 3-Methyl-2-oxobutanoic acid + H2O (R04441, EC 4.2.1.9). Catalysed by dihydroxy-acid dehydratase: Thit_0019.
5) 3-Methyl-2-oxobutanoic acid => L-Valine. L-Valine + 2-Oxoglutarate <=> 3-Methyl-2-oxobutanoic acid + L-Glutamate (R01214, EC 2.6.1.42). Catalysed by branched-chain amino acid aminotransferase: Thit_0872.
6) New starting compound: 2-Oxobutanoate => (S)-2-Aceto-2-hydroxybutanoate. Pyruvate + 2-Oxobutanoate <=> (S)-2-Aceto-2-hydroxybutanoate + CO2 (R08648, EC 2.2.1.6). Catalysed by acetolactate synthase I/II/III large subunit: Thit_0020; acetolactate synthase I/III small subunit: Thit_0013.
7) (S)-2-Aceto-2-hydroxybutanoate <=> (R)-3-Hydroxy-3-methyl-2-oxopentanoate (R05069, EC 1.1.1.86). Catalysed by ketol-acid reductoisomerase: Thit_0014.
8) (R)-3-Hydroxy-3-methyl-2-oxopentanoate <=> (R)-2,3-Dihydroxy-3-methylpentanoate. (R)-2,3-Dihydroxy-3-methylpentanoate + NADP+ <=> (R)-3-Hydroxy-3-methyl-2-oxopentanoate + NADPH + H+ (R05068, EC 1.1.1.86). Catalysed by ketol-acid reductoisomerase: Thit_0014.
9) (R)-2,3-Dihydroxy-3-methylpentanoate => (S)-3-Methyl-2-oxopentanoic acid. (R)-2,3-Dihydroxy-3-methylpentanoate <=> (S)-3-Methyl-2-oxopentanoic acid + H2O (R05070, EC 4.2.1.9). Catalysed by dihydroxy-acid dehydratase: Thit_0019.
10) (S)-3-Methyl-2-oxopentanoic acid => L-Isoleucine. L-Isoleucine + 2-Oxoglutarate <=> (S)-3-Methyl-2-oxopentanoic acid + L-Glutamate (R02199, EC 2.6.1.42). Catalysed by branched-chain amino acid aminotransferase: Thit_0872.

[Reaction sequence 2]
1) 3-Methyl-2-oxobutanoic acid + Acetyl-CoA => alpha-Isopropylmalate. alpha-Isopropylmalate + CoA <=> Acetyl-CoA + 3-Methyl-2-oxobutanoic acid + H2O (R01213, EC 2.3.3.13). Catalysed by 2-isopropylmalate synthase: Thit_0015, Thit_1620.
2) alpha-Isopropylmalate <=> (2R,3S)-3-Isopropylmalate. alpha-Isopropylmalate <=> 2-Isopropylmaleate + H2O (R03968, EC 4.2.1.33). Catalysed by 3-isopropylmalate/(R)-2-methylmalate dehydratase large subunit: Thit_0016; 3-isopropylmalate/(R)-2-methylmalate dehydratase small subunit: Thit_0017. Then: (2R,3S)-3-Isopropylmalate <=> 2-Isopropylmaleate + H2O (R04001, EC 4.2.1.33). Catalysed by 3-isopropylmalate/(R)-2-methylmalate dehydratase large subunit: Thit_0016; 3-isopropylmalate/(R)-2-methylmalate dehydratase small subunit: Thit_0017.
3) (2R,3S)-3-Isopropylmalate => 4-Methyl-2-oxopentanoate. (2R,3S)-3-Isopropylmalate + NAD+ <=> (2S)-2-Isopropyl-3-oxosuccinate + NADH + H+ (R04426, EC 1.1.1.85). Catalysed by 3-isopropylmalate dehydrogenase: Thit_0018. Then: 4-Methyl-2-oxopentanoate + CO2 <=> (2S)-2-Isopropyl-3-oxosuccinate (R01652). Non-enzymatic.

[Reaction sequence 3 (genes listed for only part of it)]
1) Pyruvate => (R)-2-Methylmalate. Reaction R07399. No gene is listed for this step.
2) (R)-2-Methylmalate => 2-Methylmaleate. (R)-2-Methylmalate <=> 2-Methylmaleate + H2O (R03896, EC 4.2.1.35). Catalysed by 3-isopropylmalate/(R)-2-methylmalate dehydratase large subunit: Thit_0016; 3-isopropylmalate/(R)-2-methylmalate dehydratase small subunit: Thit_0017.
3) 2-Methylmaleate => D-erythro-3-Methylmalate. 2-Methylmaleate + H2O <=> D-erythro-3-Methylmalate (R03898, EC 4.2.1.35). Catalysed by 3-isopropylmalate/(R)-2-methylmalate dehydratase large subunit: Thit_0016; 3-isopropylmalate/(R)-2-methylmalate dehydratase small subunit: Thit_0017.
4) D-erythro-3-Methylmalate => 2-Oxobutanoate. 2-Oxobutanoate + CO2 + NADH + H+ <=> D-erythro-3-Methylmalate + NAD+ (R00994, EC 1.1.1.85). Catalysed by 3-isopropylmalate dehydrogenase: Thit_0018.

[Further reactions]
- 3-Methyl-2-oxobutanoic acid => L-Valine. L-Valine + H2O + NAD+ <=> 3-Methyl-2-oxobutanoic acid + Ammonia + NADH + H+ (R01434, EC 1.4.1.9). Catalysed by leucine dehydrogenase: Thit_1917.
- (S)-3-Methyl-2-oxopentanoic acid => L-Isoleucine. L-Isoleucine + NAD+ + H2O <=> (S)-3-Methyl-2-oxopentanoic acid + Ammonia + NADH + H+ (R02196, EC 1.4.1.9). Catalysed by leucine dehydrogenase: Thit_1917.
- L-Leucine <=> 4-Methyl-2-oxopentanoate. L-Leucine + H2O + NAD+ <=> 4-Methyl-2-oxopentanoate + Ammonia + NADH + H+ (R01088, EC 1.4.1.9). Catalysed by leucine dehydrogenase: Thit_1917.
- L-Leucine <=> 4-Methyl-2-oxopentanoate. L-Leucine + 2-Oxoglutarate <=> 4-Methyl-2-oxopentanoate + L-Glutamate (R01090, EC 2.6.1.42). Catalysed by branched-chain amino acid aminotransferase: Thit_0872.

This pathway is Valine, leucine and isoleucine biosynthesis - Thermoanaerobacter italicus.
KEGG pathway tit00290
Class: Metabolism > Amino acid metabolism

[Modules complete in this genome]
- Valine/isoleucine biosynthesis, pyruvate => valine / 2-oxobutanoate => isoleucine (M00019)
- Leucine biosynthesis, 2-oxoisovalerate => 2-oxoisocaproate (M00432)
